Cell cycle organisation > germline development > male germ cell division > regulatory factor (DAZ)
Erigeron canadensis, MapMan bin assignment (PLAZA 5.0)

Identifier: 13.7.1.2
Parent bin: Cell cycle organisation > germline development > male germ cell division

Genes assigned to this bin (3):
- ECA233G2259
- ECA240G0792
- ECA246G3372
